Organism: Nannocystis exedens. Proteins placed by automatic annotation (unreviewed entries).

Other members. Genes: SAMN02745121_02275 (A0A1I1WDK0), SAMN02745121_04852 (A0A1I2BY65), SAMN02745121_05216 (A0A1I2CRM1), SAMN02745121_05349 (A0A1I2CZ23)

Pathway: hopanoid biosynthesis (secondary metabolite biosynthesis) in Nannocystis exedens.
